Organism: Magnolia biondii
Source: MapMan bin assignment (PLAZA 5.0)

Genes assigned to this bin (8):
MBI01_g10134_MAGBIO, MBI01_g46121_MAGBIO, MBI04_g20304_MAGBIO, MBI12_g18251_MAGBIO, MBI12_g47208_MAGBIO, MBI17_g16875_MAGBIO, MBI18_g16959_MAGBIO, MBI18_g35069_MAGBIO

MapMan bin: Phytohormone action > cytokinin > perception and signal transduction > signal transducer (AHP)
Identifier: 11.4.2.2
Parent bin: Phytohormone action > cytokinin > perception and signal transduction
